ZNF219
Organism: Homo sapiens
Evidence: text mining, prediction, high-throughput screens or automatic expansion of pathway diagrams; not curated as such by hand
Identifier: Q9P2Y4
Protein name: Zinc finger protein 219

Text-mined or predicted regulation:
1. Transcription factors without a cited paper, each regulates transcription of ZNF219: CEBPA, E2F4, EGR1, ETS1, FOS, FOXP1, MITF, PRDM14, STAT1, TP53 [PAZAR, DoRothEA confidence D]; CTCF, HNF4A [ENCODE-proximal, PAZAR, DoRothEA confidence D]; CTCFL, ETV4, HBP1, IRF2, REST, SP4, TFDP1, ZBTB33, ZFX [ReMap, DoRothEA confidence D]; HNF4G, JUND, RAD21, SREBF2 [ENCODE-proximal]; SIX5 [ARACNe-GTEx, ReMap, DoRothEA confidence C]; SREBF1 [ENCODE-proximal, ReMap, DoRothEA confidence D]